Transport, Inner Membrane in Colwellia aestuarii KCTC 12480
Subsystem of EMBL GEMs Colwellia aestuarii KCTC 12480, a genome-scale metabolic model of Colwellia aestuarii KCTC 12480. It holds 120 reactions and 24 genes.
The model file names no subsystems; reactions are grouped by the subsystem or pathway that their identifiers have in BiGG, VMH, KEGG or MetaCyc, so a group may be only a fragment of its pathway.

- 2-dodecanoyl-sn-glycerol 3-phosphate [periplasm] → 2-dodecanoyl-sn-glycerol 3-phosphate [cytosol]. 2-Acyl-sn-glycero-3-phosphatidate (n-C12:0) transporter via facilitated diffusion (periplasm), no gene assigned.
- 2-tetradecanoyl-sn-glycerol 3-phosphate [periplasm] → 2-tetradecanoyl-sn-glycerol 3-phosphate [cytosol]. 2-Acyl-sn-glycero-3-phosphatidate (n-C14:0) transporter via facilitated diffusion (periplasm), no gene assigned.
- 2-tetradec-7-enoyl-sn-glycerol 3-phosphate [periplasm] → 2-tetradec-7-enoyl-sn-glycerol 3-phosphate [cytosol]. 2-Acyl-sn-glycero-3-phosphatidate (n-C14:1) transporter via facilitated diffusion (periplasm), no gene assigned.
- 2-hexadecanoyl-sn-glycerol 3-phosphate [periplasm] → 2-hexadecanoyl-sn-glycerol 3-phosphate [cytosol]. 2-Acyl-sn-glycero-3-phosphatidate (n-C16:0) transporter via facilitated diffusion (periplasm), no gene assigned.
- 2-hexadec-9-enoyl-sn-glycerol 3-phosphate [periplasm] → 2-hexadec-9-enoyl-sn-glycerol 3-phosphate [cytosol]. 2-Acyl-sn-glycero-3-phosphatidate (n-C16:1) transporter via facilitated diffusion (periplasm), no gene assigned.
- 2-octadecanoyl-sn-glycerol 3-phosphate [periplasm] → 2-octadecanoyl-sn-glycerol 3-phosphate [cytosol]. 2-Acyl-sn-glycero-3-phosphatidate (n-C18:0) transporter via facilitated diffusion (periplasm), no gene assigned.
- 2-octadec-11-enoyl-sn-glycerol 3-phosphate [periplasm] → 2-octadec-11-enoyl-sn-glycerol 3-phosphate [cytosol]. 2-Acyl-sn-glycero-3-phosphatidate (n-C18:1) transporter via facilitated diffusion (periplasm), no gene assigned.
- 2-Acyl-sn-glycero-3-phosphoethanolamine (n-C12:0) [periplasm] → 2-Acyl-sn-glycero-3-phosphoethanolamine (n-C12:0) [cytosol]. 2-Acyl-sn-glycero-3-phosphoethanolamine (n-C12:0) transporter via facilitated diffusion (periplasm), no gene assigned.
- 2-Acyl-sn-glycero-3-phosphoethanolamine (n-C14:0) [periplasm] → 2-Acyl-sn-glycero-3-phosphoethanolamine (n-C14:0) [cytosol]. 2-Acyl-sn-glycero-3-phosphoethanolamine (n-C14:0) transporter via facilitated diffusion (periplasm), no gene assigned.
- 2-Acyl-sn-glycero-3-phosphoethanolamine (n-C14:1) [periplasm] → 2-Acyl-sn-glycero-3-phosphoethanolamine (n-C14:1) [cytosol]. 2-Acyl-sn-glycero-3-phosphoethanolamine (n-C14:1) transporter via facilitated diffusion (periplasm), no gene assigned.
- 2-Acyl-sn-glycero-3-phosphoethanolamine (n-C16:0) [periplasm] → 2-Acyl-sn-glycero-3-phosphoethanolamine (n-C16:0) [cytosol]. 2-Acyl-sn-glycero-3-phosphoethanolamine (n-C16:0) transporter via facilitated diffusion (periplasm), no gene assigned.
- 2-Acyl-sn-glycero-3-phosphoethanolamine (n-C16:1) [periplasm] → 2-Acyl-sn-glycero-3-phosphoethanolamine (n-C16:1) [cytosol]. 2-Acyl-sn-glycero-3-phosphoethanolamine (n-C16:1) transporter via facilitated diffusion (periplasm), no gene assigned.
- 2-Acyl-sn-glycero-3-phosphoethanolamine (n-C18:0) [periplasm] → 2-Acyl-sn-glycero-3-phosphoethanolamine (n-C18:0) [cytosol]. 2-Acyl-sn-glycero-3-phosphoethanolamine (n-C18:0) transporter via facilitated diffusion (periplasm), no gene assigned.
- 2-Acyl-sn-glycero-3-phosphoethanolamine (n-C18:1) [periplasm] → 2-Acyl-sn-glycero-3-phosphoethanolamine (n-C18:1) [cytosol]. 2-Acyl-sn-glycero-3-phosphoethanolamine (n-C18:1) transporter via facilitated diffusion (periplasm), no gene assigned.
- 2-Acyl-sn-glycero-3-phosphoglycerol (n-C12:0) [periplasm] → 2-Acyl-sn-glycero-3-phosphoglycerol (n-C12:0) [cytosol]. 2-Acyl-sn-glycero-3-phosphoglycerol (n-C12:0) transporter via facilitated diffusion (periplasm), no gene assigned.
- 2-Acyl-sn-glycero-3-phosphoglycerol (n-C14:0) [periplasm] → 2-Acyl-sn-glycero-3-phosphoglycerol (n-C14:0) [cytosol]. 2-Acyl-sn-glycero-3-phosphoglycerol (n-C14:0) transporter via facilitated diffusion (periplasm), no gene assigned.
- 2-Acyl-sn-glycero-3-phosphoglycerol (n-C14:1) [periplasm] → 2-Acyl-sn-glycero-3-phosphoglycerol (n-C14:1) [cytosol]. 2-Acyl-sn-glycero-3-phosphoglycerol (n-C14:1) transporter via facilitated diffusion (periplasm), no gene assigned.
- 2-Acyl-sn-glycero-3-phosphoglycerol (n-C16:0) [periplasm] → 2-Acyl-sn-glycero-3-phosphoglycerol (n-C16:0) [cytosol]. 2-Acyl-sn-glycero-3-phosphoglycerol (n-C16:0) transporter via facilitated diffusion (periplasm), no gene assigned.
- 2-Acyl-sn-glycero-3-phosphoglycerol (n-C16:1) [periplasm] → 2-Acyl-sn-glycero-3-phosphoglycerol (n-C16:1) [cytosol]. 2-Acyl-sn-glycero-3-phosphoglycerol (n-C16:1) transporter via facilitated diffusion (periplasm), no gene assigned.
- 2-Acyl-sn-glycero-3-phosphoglycerol (n-C18:0) [periplasm] → 2-Acyl-sn-glycero-3-phosphoglycerol (n-C18:0) [cytosol]. 2-Acyl-sn-glycero-3-phosphoglycerol (n-C18:0) transporter via facilitated diffusion (periplasm), no gene assigned.
- 2-Acyl-sn-glycero-3-phosphoglycerol (n-C18:1) [periplasm] → 2-Acyl-sn-glycero-3-phosphoglycerol (n-C18:1) [cytosol]. 2-Acyl-sn-glycero-3-phosphoglycerol (n-C18:1) transporter via facilitated diffusion (periplasm), no gene assigned.
- H+ [periplasm] + 4-Hydroxyphenylacetate [periplasm] → H+ [cytosol] + 4-Hydroxyphenylacetate [cytosol]. 4 hydroxyphenylacetate transport in via proton symport periplasm, encoded by WP_077286172.1.
- H+ [periplasm] + 4-Hydroxy-L-threonine [periplasm] ⇌ 4-Hydroxy-L-threonine [cytosol] + H+ [cytosol]. 4-hydroxy-L-threonine transport, no gene assigned.
- Acetate [periplasm] + H+ [periplasm] ⇌ Acetate [cytosol] + H+ [cytosol]. Acetate reversible transport via proton symport (periplasm), encoded by WP_077284252.1.
- Acetate [periplasm] + Sodium [periplasm] ⇌ Acetate [cytosol] + Sodium [cytosol]. Na+/Acetate symport (periplasm), encoded by WP_077284252.1.
- Adenine [periplasm] + H+ [periplasm] ⇌ Adenine [cytosol] + H+ [cytosol]. Adenine transport via proton symport (reversible) (periplasm), encoded by WP_077284692.1.
- ATP [cytosol] + H2O [cytosol] + D-Alanyl-D-alanine [periplasm] → ADP [cytosol] + D-Alanyl-D-alanine [cytosol] + H+ [cytosol] + Phosphate [cytosol]. D-alanyl-D-alanine (DalaDala) transport via ABC system (periplasm), no gene assigned.
- L-Alanine [periplasm] + Sodium [periplasm] → L-Alanine [cytosol] + Sodium [cytosol]. L-alanine transport in via sodium symport (periplasm), encoded by WP_077284899.1.
- L-Arginine [cytosol] + H+ [periplasm] → H+ [cytosol] + L-Arginine [periplasm]. L-arginine transport out via proton antiport (cytoplasm to periplasm), encoded by WP_077285050.1.
- L-Asparagine [periplasm] + H+ [periplasm] ⇌ L-Asparagine [cytosol] + H+ [cytosol]. L-asparagine reversible transport via proton symport (periplasm), no gene assigned.
- L-Aspartate [periplasm] + H+ [periplasm] → L-Aspartate [cytosol] + H+ [cytosol]. L-aspartate transport in via proton symport (periplasm), encoded by WP_077285284.1.
- Butyrate (n-C4:0) [periplasm] + H+ [periplasm] ⇌ Butyrate (n-C4:0) [cytosol] + H+ [cytosol]. Butyrate transport via proton symport, reversible (periplasm), encoded by WP_077284252.1.
- Butyrate (n-C4:0) [periplasm] + Sodium [periplasm] → Butyrate (n-C4:0) [cytosol] + Sodium [cytosol]. Butyrate transport via sodium symport (periplasm), encoded by WP_077284252.1.
- ATP [cytosol] + H2O [cytosol] + Cys-Gly [periplasm] → ADP [cytosol] + Cys-Gly [cytosol] + H+ [cytosol] + Phosphate [cytosol]. L-Cysteinylglycine (Cys-Gly) transport via ABC system (periplasm), no gene assigned.
- Choline [periplasm] + H+ [periplasm] → Choline [cytosol] + H+ [cytosol]. Choline transport via proton symport (periplasm), encoded by WP_077285185.1.
- CO2 [periplasm] ⇌ CO2 [cytosol]. CO2 transporter via diffusion (periplasm), spontaneous (no gene).
- D-Alanine [periplasm] + H+ [periplasm] → D-Alanine [cytosol] + H+ [cytosol]. D-alanine transport in via proton symport (periplasm), no gene assigned.
- Ethanol [periplasm] ⇌ Ethanol [cytosol]. Ethanol reversible transport via diffusion (periplasm), spontaneous (no gene).
- GTP [cytosol] + H2O [cytosol] + Fe2+ [periplasm] → Fe2+ [cytosol] + GDP [cytosol] + H+ [cytosol] + Phosphate [cytosol]. Iron (II) transport via ABC system (GTP) (periplasm), encoded by WP_077285298.1.
- GTP [cytosol] + H2O [cytosol] + Fe3+ [periplasm] → Fe3+ [cytosol] + GDP [cytosol] + H+ [cytosol] + Phosphate [cytosol]. Iron (III) transport via ABC system (GTP) (periplasm), encoded by WP_077285298.1.
- ATP [cytosol] + Enterochelin [cytosol] + H2O [cytosol] → ADP [cytosol] + H+ [cytosol] + Phosphate [cytosol] + Enterochelin [periplasm]. Enterochelin transport2 via ABC system periplasm, encoded by WP_077288370.1.
- ATP [cytosol] + H2O [cytosol] + Sn-Glycero-3-phosphoethanolamine [periplasm] → ADP [cytosol] + Sn-Glycero-3-phosphoethanolamine [cytosol] + H+ [cytosol] + Phosphate [cytosol]. Sn-glycerol-3-phosphoethanolamine transport via ABC system (periplasm), no gene assigned.
- ATP [cytosol] + H2O [cytosol] + Glycerophosphoglycerol [periplasm] → ADP [cytosol] + Glycerophosphoglycerol [cytosol] + H+ [cytosol] + Phosphate [cytosol]. Sn-glycerol-3-phosphoglycerol transport via ABC system (periplasm), no gene assigned.
- D-Galacturonate [periplasm] + H+ [periplasm] ⇌ D-Galacturonate [cytosol] + H+ [cytosol]. D-galacturonate transport via proton symport, reversible (periplasm), encoded by WP_077286930.1.
- D-Glucuronate [periplasm] + H+ [periplasm] ⇌ D-Glucuronate [cytosol] + H+ [cytosol]. D-glucuronate transport via proton symport, reversible (periplasm), encoded by WP_077286930.1.
- L-Glutamate [periplasm] + H+ [periplasm] ⇌ L-Glutamate [cytosol] + H+ [cytosol]. L-glutamate transport via proton symport, reversible (periplasm), encoded by WP_077285284.1.
- L-Glutamate [periplasm] + Sodium [periplasm] → L-Glutamate [cytosol] + Sodium [cytosol]. Na+/glutamate symport (periplasm), encoded by WP_077288301.1.
- ATP [cytosol] + H2O [cytosol] + Glycerol 3-phosphate [periplasm] → ADP [cytosol] + Glycerol 3-phosphate [cytosol] + H+ [cytosol] + Phosphate [cytosol]. Sn-Glycerol 3-phosphate transport via ABC system (periplasm) (EC 3.6.3.20), no gene assigned.
- Glycerol [cytosol] ⇌ Glycerol [periplasm]. Glycerol transport via channel (periplasm), spontaneous (no gene).
- Glycine [periplasm] + Sodium [periplasm] → Glycine [cytosol] + Sodium [cytosol]. Glycine transport in via sodium symport (periplasm), encoded by WP_077284899.1.
- Guanosine [periplasm] + H+ [periplasm] → Guanosine [cytosol] + H+ [cytosol]. Guanosine transport in via proton symport (periplasm), no gene assigned.
- ATP [cytosol] + Reduced glutathione [cytosol] + H2O [cytosol] → ADP [cytosol] + H+ [cytosol] + Phosphate [cytosol] + Reduced glutathione [periplasm]. Glutathione export via ABC system (cytoplasm to periplasm), encoded by WP_077288370.1.
- Guanine [periplasm] ⇌ Guanine [cytosol]. Guanine transport via diffusion (periplasm), no gene assigned.
- Sodium [periplasm] + Bicarbonate [periplasm] → Bicarbonate [cytosol] + Sodium [cytosol]. Bicarbonate transport (Na/HCO3 cotransport periplasme), encoded by WP_077285887.1.
- H2O [periplasm] ⇌ H2O [cytosol]. H2O transport via diffusion (periplasm), spontaneous (no gene).
- H2 [periplasm] ⇌ H2 [cytosol]. Hydrogen transport diffusion (periplasm), spontaneous (no gene).
- H+ [periplasm] + Hexanoate (n-C6:0) [periplasm] ⇌ H+ [cytosol] + Hexanoate (n-C6:0) [cytosol]. Hexanoate transport via proton symport, reversible (periplasm), no gene assigned.
- Hypoxanthine [periplasm] ⇌ Hypoxanthine [cytosol]. Hypoxanthine transport (periplasm), no gene assigned.
- H+ [periplasm] + L-Isoleucine [periplasm] ⇌ H+ [cytosol] + L-Isoleucine [cytosol]. L-isoleucine reversible transport via proton symport (periplasm), no gene assigned.
- ATP [cytosol] + H2O [cytosol] + KDO(2)-lipid IV(A) [cytosol] → ADP [cytosol] + H+ [cytosol] + Phosphate [cytosol] + KDO(2)-lipid IV(A) [periplasm]. KDO(2)-lipid IV A transport via ABC system (periplasm), encoded by WP_077284687.1 or WP_077287057.1.
- L-Lysine [cytosol] + H+ [periplasm] → H+ [cytosol] + L-Lysine [periplasm]. L-lysine transport out via proton antiport (cytoplasm to periplasm), encoded by WP_077283832.1 or WP_077285050.1.
- Methanol [periplasm] ⇌ Methanol [cytosol]. Methanol reversible transport via diffusion (periplasm), spontaneous (no gene).
- Formate [cytosol] + Oxalate [periplasm] ⇌ Oxalate [cytosol] + Formate [periplasm]. Oxalate:Formate antiporter (periplasm), no gene assigned.
- ATP [cytosol] + H2O [cytosol] + 1,2-didodecanoyl-sn-glycerol 3-phosphate [cytosol] → ADP [cytosol] + H+ [cytosol] + Phosphate [cytosol] + 1,2-didodecanoyl-sn-glycerol 3-phosphate [periplasm]. Phosphatidate transport via ABC system (n-C12:0, periplasm), encoded by WP_077284687.1 or WP_077287057.1.
- ATP [cytosol] + H2O [cytosol] + 1,2-ditetradecanoyl-sn-glycerol 3-phosphate [cytosol] → ADP [cytosol] + H+ [cytosol] + Phosphate [cytosol] + 1,2-ditetradecanoyl-sn-glycerol 3-phosphate [periplasm]. Phosphatidate transport via ABC system (n-C14:0, periplasm), encoded by WP_077284687.1 or WP_077287057.1.
- ATP [cytosol] + H2O [cytosol] + 1,2-ditetradec-7-enoyl-sn-glycerol 3-phosphate [cytosol] → ADP [cytosol] + H+ [cytosol] + Phosphate [cytosol] + 1,2-ditetradec-7-enoyl-sn-glycerol 3-phosphate [periplasm]. Phosphatidate transport via ABC system (n-C14:1, periplasm), encoded by WP_077284687.1 or WP_077287057.1.
- ATP [cytosol] + H2O [cytosol] + 1,2-dihexadecanoyl-sn-glycerol 3-phosphate [cytosol] → ADP [cytosol] + H+ [cytosol] + Phosphate [cytosol] + 1,2-dihexadecanoyl-sn-glycerol 3-phosphate [periplasm]. Phosphatidate transport via ABC system (n-C16:0, periplasm), encoded by WP_077284687.1 or WP_077287057.1.
- ATP [cytosol] + H2O [cytosol] + 1,2-dihexadec-9-enoyl-sn-glycerol 3-phosphate [cytosol] → ADP [cytosol] + H+ [cytosol] + Phosphate [cytosol] + 1,2-dihexadec-9-enoyl-sn-glycerol 3-phosphate [periplasm]. Phosphatidate transport via ABC system (n-C16:1, periplasm), encoded by WP_077284687.1 or WP_077287057.1.
- ATP [cytosol] + H2O [cytosol] + 1,2-dioctadecanoyl-sn-glycerol 3-phosphate [cytosol] → ADP [cytosol] + H+ [cytosol] + Phosphate [cytosol] + 1,2-dioctadecanoyl-sn-glycerol 3-phosphate [periplasm]. Phosphatidate transport via ABC system (n-C18:0, periplasm), encoded by WP_077284687.1 or WP_077287057.1.
- ATP [cytosol] + H2O [cytosol] + 1,2-dioctadec-11-enoyl-sn-glycerol 3-phosphate [cytosol] → ADP [cytosol] + H+ [cytosol] + Phosphate [cytosol] + 1,2-dioctadec-11-enoyl-sn-glycerol 3-phosphate [periplasm]. Phosphatidate transport via ABC system (n-C18:1, periplasm), encoded by WP_077284687.1 or WP_077287057.1.
- ATP [cytosol] + H2O [cytosol] + Phosphatidylethanolamine (didodecanoyl, n-C12:0) [cytosol] → ADP [cytosol] + H+ [cytosol] + Phosphate [cytosol] + Phosphatidylethanolamine (didodecanoyl, n-C12:0) [periplasm]. Phosphatidylethanolamine transport via ABC system (n-C12:0, periplasm), encoded by WP_077284687.1 or WP_077287057.1 or WP_077288370.1.
- ATP [cytosol] + H2O [cytosol] + Phosphatidylethanolamine (ditetradecanoyl, n-C14:0) [cytosol] → ADP [cytosol] + H+ [cytosol] + Phosphate [cytosol] + Phosphatidylethanolamine (ditetradecanoyl, n-C14:0) [periplasm]. Phosphatidylethanolamine transport via ABC system (n-C14:0, periplasm), encoded by WP_077284687.1 or WP_077287057.1.
- ATP [cytosol] + H2O [cytosol] + Phosphatidylethanolamine (ditetradec-7-enoyl, n-C14:1) [cytosol] → ADP [cytosol] + H+ [cytosol] + Phosphate [cytosol] + Phosphatidylethanolamine (ditetradec-7-enoyl, n-C14:1) [periplasm]. Phosphatidylethanolamine transport via ABC system (n-C14:1, periplasm), encoded by WP_077284687.1 or WP_077287057.1.
- ATP [cytosol] + H2O [cytosol] + Phosphatidylethanolamine (dihexadecanoyl, n-C16:0) [cytosol] → ADP [cytosol] + H+ [cytosol] + Phosphate [cytosol] + Phosphatidylethanolamine (dihexadecanoyl, n-C16:0) [periplasm]. Phosphatidylethanolamine transport via ABC system (n-C16:0, periplasm), encoded by WP_077284687.1 or WP_077287057.1 or WP_077288370.1.
- ATP [cytosol] + H2O [cytosol] + Phosphatidylethanolamine (dihexadec-9enoyl, n-C16:1) [cytosol] → ADP [cytosol] + H+ [cytosol] + Phosphate [cytosol] + Phosphatidylethanolamine (dihexadec-9enoyl, n-C16:1) [periplasm]. Phosphatidylethanolamine transport via ABC system (n-C16:1, periplasm), encoded by WP_077284687.1 or WP_077287057.1 or WP_077288370.1.
- ATP [cytosol] + H2O [cytosol] + Phosphatidylethanolamine (dioctadecanoyl, n-C18:0) [cytosol] → ADP [cytosol] + H+ [cytosol] + Phosphate [cytosol] + Phosphatidylethanolamine (dioctadecanoyl, n-C18:0) [periplasm]. Phosphatidylethanolamine transport via ABC system (n-C18:0, periplasm), encoded by WP_077284687.1 or WP_077287057.1 or WP_077288370.1.
- ATP [cytosol] + H2O [cytosol] + Phosphatidylethanolamine (dioctadec-11-enoyl, n-C18:1) [cytosol] → ADP [cytosol] + H+ [cytosol] + Phosphate [cytosol] + Phosphatidylethanolamine (dioctadec-11-enoyl, n-C18:1) [periplasm]. Phosphatidylethanolamine transport via ABC system (n-C18:1, periplasm), encoded by WP_077284687.1 or WP_077287057.1 or WP_077288370.1.
- ATP [cytosol] + H2O [cytosol] + Phosphatidylglycerol (didodecanoyl, n-C12:0) [cytosol] → ADP [cytosol] + H+ [cytosol] + Phosphate [cytosol] + Phosphatidylglycerol (didodecanoyl, n-C12:0) [periplasm]. Phosphatidylglycerol transport via ABC system (n-C12:0, periplasm), encoded by WP_077284687.1 or WP_077287057.1.
- ATP [cytosol] + H2O [cytosol] + Phosphatidylglycerol (ditetradecanoyl, n-C14:0) [cytosol] → ADP [cytosol] + H+ [cytosol] + Phosphate [cytosol] + Phosphatidylglycerol (ditetradecanoyl, n-C14:0) [periplasm]. Phosphatidylglycerol transport via ABC system (n-C14:0, periplasm), encoded by WP_077284687.1 or WP_077287057.1.
- ATP [cytosol] + H2O [cytosol] + Phosphatidylglycerol (ditetradec-7-enoyl, n-C14:1) [cytosol] → ADP [cytosol] + H+ [cytosol] + Phosphate [cytosol] + Phosphatidylglycerol (ditetradec-7-enoyl, n-C14:1) [periplasm]. Phosphatidylglycerol transport via ABC system (n-C14:1, periplasm), encoded by WP_077284687.1 or WP_077287057.1.
- ATP [cytosol] + H2O [cytosol] + Phosphatidylglycerol (dihexadecanoyl, n-C16:0) [cytosol] → ADP [cytosol] + H+ [cytosol] + Phosphate [cytosol] + Phosphatidylglycerol (dihexadecanoyl, n-C16:0) [periplasm]. Phosphatidylglycerol transport via ABC system (n-C16:0, periplasm), encoded by WP_077284687.1 or WP_077287057.1.
- ATP [cytosol] + H2O [cytosol] + Phosphatidylglycerol (dihexadec-9-enoyl, n-C16:1) [cytosol] → ADP [cytosol] + H+ [cytosol] + Phosphate [cytosol] + Phosphatidylglycerol (dihexadec-9-enoyl, n-C16:1) [periplasm]. Phosphatidylglycerol transport via ABC system (n-C16:1, periplasm), encoded by WP_077284687.1 or WP_077287057.1.
- ATP [cytosol] + H2O [cytosol] + Phosphatidylglycerol (dioctadecanoyl, n-C18:0) [cytosol] → ADP [cytosol] + H+ [cytosol] + Phosphate [cytosol] + Phosphatidylglycerol (dioctadecanoyl, n-C18:0) [periplasm]. Phosphatidylglycerol transport via ABC system (n-C18:0, periplasm), encoded by WP_077284687.1 or WP_077287057.1.
- ATP [cytosol] + H2O [cytosol] + Phosphatidylglycerol (dioctadec-11-enoyl, n-C18:1) [cytosol] → ADP [cytosol] + H+ [cytosol] + Phosphate [cytosol] + Phosphatidylglycerol (dioctadec-11-enoyl, n-C18:1) [periplasm]. Phosphatidylglycerol transport via ABC system (n-C18:1, periplasm), encoded by WP_077284687.1 or WP_077287057.1.
- ATP [cytosol] + H2O [cytosol] + Phosphatidylglycerophosphate (didodecanoyl, n-C12:0) [cytosol] → ADP [cytosol] + H+ [cytosol] + Phosphate [cytosol] + Phosphatidylglycerophosphate (didodecanoyl, n-C12:0) [periplasm]. Phosphatidylglycerophosphate transport via ABC system (n-C12:0, periplasm), encoded by WP_077284687.1 or WP_077287057.1 or WP_077288370.1.
- ATP [cytosol] + H2O [cytosol] + Phosphatidylglycerophosphate (ditetradecanoyl, n-C14:0) [cytosol] → ADP [cytosol] + H+ [cytosol] + Phosphate [cytosol] + Phosphatidylglycerophosphate (ditetradecanoyl, n-C14:0) [periplasm]. Phosphatidylglycerophosphate transport via ABC system (n-C14:0, periplasm), encoded by WP_077284687.1 or WP_077287057.1.
- ATP [cytosol] + H2O [cytosol] + Phosphatidylglycerophosphate (ditetradec-7-enoyl, n-C14:1) [cytosol] → ADP [cytosol] + H+ [cytosol] + Phosphate [cytosol] + Phosphatidylglycerophosphate (ditetradec-7-enoyl, n-C14:1) [periplasm]. Phosphatidylglycerophosphate transport via ABC system (n-C14:1, periplasm), encoded by WP_077284687.1 or WP_077287057.1.
- ATP [cytosol] + H2O [cytosol] + Phosphatidylglycerophosphate (dihexadecanoyl, n-C16:0) [cytosol] → ADP [cytosol] + H+ [cytosol] + Phosphate [cytosol] + Phosphatidylglycerophosphate (dihexadecanoyl, n-C16:0) [periplasm]. Phosphatidylglycerophosphate transport via ABC system (n-C16:0, periplasm), encoded by WP_077284687.1 or WP_077287057.1 or WP_077288370.1.
- ATP [cytosol] + H2O [cytosol] + Phosphatidylglycerophosphate (dihexadec-9-enoyl, n-C16:1) [cytosol] → ADP [cytosol] + H+ [cytosol] + Phosphate [cytosol] + Phosphatidylglycerophosphate (dihexadec-9-enoyl, n-C16:1) [periplasm]. Phosphatidylglycerophosphate transport via ABC system (n-C16:1, periplasm), encoded by WP_077284687.1 or WP_077287057.1 or WP_077288370.1.
- ATP [cytosol] + H2O [cytosol] + Phosphatidylglycerophosphate (dioctadecanoyl, n-C18:0) [cytosol] → ADP [cytosol] + H+ [cytosol] + Phosphate [cytosol] + Phosphatidylglycerophosphate (dioctadecanoyl, n-C18:0) [periplasm]. Phosphatidylglycerophosphate transport via ABC system (n-C18:0, periplasm), encoded by WP_077284687.1 or WP_077287057.1 or WP_077288370.1.
- ATP [cytosol] + H2O [cytosol] + Phosphatidylglycerophosphate (dioctadec-11-enoyl, n-C18:1) [cytosol] → ADP [cytosol] + H+ [cytosol] + Phosphate [cytosol] + Phosphatidylglycerophosphate (dioctadec-11-enoyl, n-C18:1) [periplasm]. Phosphatidylglycerophosphate transport via ABC system (n-C18:1, periplasm), encoded by WP_077284687.1 or WP_077287057.1 or WP_077288370.1.
- H+ [periplasm] + Propionate (n-C3:0) [periplasm] → H+ [cytosol] + Propionate (n-C3:0) [cytosol]. H+/Propionate symporter (periplasm), encoded by WP_077284252.1.
- Sodium [periplasm] + Propionate (n-C3:0) [periplasm] → Sodium [cytosol] + Propionate (n-C3:0) [cytosol]. Na+/Propionate symporter (periplasm), encoded by WP_077284252.1.
- ATP [cytosol] + H2O [cytosol] + L-Prolinylglycine [periplasm] → ADP [cytosol] + H+ [cytosol] + Phosphate [cytosol] + L-Prolinylglycine [cytosol]. L-Prolinylglycine (Pro-Gly) transport via ABC system (periplasm), no gene assigned.
- ATP [cytosol] + H2O [cytosol] + Putrescine [periplasm] → ADP [cytosol] + H+ [cytosol] + Phosphate [cytosol] + Putrescine [cytosol]. Putrescine transport via ABC system (periplasm) (EC 3.6.3.31), encoded by WP_077285437.1.
- Pyridoxamine [periplasm] → Pyridoxamine [cytosol]. Pyridoxamine import, no gene assigned.
- H+ [periplasm] + Pyruvate [periplasm] ⇌ H+ [cytosol] + Pyruvate [cytosol]. Pyruvate reversible transport via proton symport (periplasm), encoded by WP_077284252.1.
- Sodium [periplasm] + Pyruvate [periplasm] → Sodium [cytosol] + Pyruvate [cytosol]. Pyruvate transport via sodium symport, encoded by WP_077284252.1.
- ATP [cytosol] + H2O [cytosol] + Salmochelin-S4 [cytosol] → ADP [cytosol] + H+ [cytosol] + Phosphate [cytosol] + Salmochelin-S4 [periplasm]. Salmochelin S4 transport via ABC system periplasm, encoded by WP_077288370.1.
- Sodium [periplasm] + L-Serine [periplasm] → Sodium [cytosol] + L-Serine [cytosol]. L-serine via sodium symport (periplasm), encoded by WP_077284959.1.
- ATP [cytosol] + H2O [cytosol] + Taurine [periplasm] → ADP [cytosol] + H+ [cytosol] + Phosphate [cytosol] + Taurine [cytosol]. Taurine transport via ABC system (periplasm) (EC 3.6.3.36), no gene assigned.
- Toluene [periplasm] ⇌ Toluene [cytosol]. Toluene transport via diffusion, no gene assigned.
- H+ [periplasm] + 4-Hydroxybenzoate [periplasm] ⇌ 4-Hydroxybenzoate [cytosol] + H+ [cytosol]. UHBZ1t LPAREN pp RPAREN, no gene assigned.
- H+ [periplasm] + Uridine [periplasm] ⇌ H+ [cytosol] + Uridine [cytosol]. Uridine transport in via proton symport (periplasm), no gene assigned.
- H+ [periplasm] + L-Valine [periplasm] ⇌ H+ [cytosol] + L-Valine [cytosol]. L-valine reversible transport via proton symport (periplasm), no gene assigned.
- H+ [periplasm] + Xanthosine [periplasm] ⇌ H+ [cytosol] + Xanthosine [cytosol]. Xanthosine transport via proton symport (periplasm), no gene assigned.
- ATP [cytosol] + H2O [cytosol] + L-Arabinose [periplasm] → ADP [cytosol] + L-Arabinose [cytosol] + H+ [cytosol] + Phosphate [cytosol]. L-arabinose transport via ABC system (periplasm) (EC 3.6.3.17), no gene assigned.
- L-Arabinose [cytosol] + H+ [periplasm] → H+ [cytosol] + L-Arabinose [periplasm]. L-arabinose transport via proton antiport (periplasm), encoded by WP_077284602.1.
- ATP [cytosol] + H2O [cytosol] + L-Cysteine [periplasm] → ADP [cytosol] + L-Cysteine [cytosol] + H+ [cytosol] + Phosphate [cytosol]. L-cysteine uptake via ABC system (periplasm) (EC 3.6.3.21), no gene assigned.
- L-Cysteine [cytosol] → L-Cysteine [periplasm]. L-cysteine export via facilitated transport, encoded by WP_077284956.1.
- H+ [periplasm] + D Arabinose [periplasm] → H+ [cytosol] + D Arabinose [cytosol]. D-arabinose transport via proton symport (periplasm), encoded by WP_077286197.1.
- H+ [periplasm] + D Arabinose [cytosol] → H+ [cytosol] + D Arabinose [periplasm]. D-arabinose transport via proton antiport (periplasm), encoded by WP_077284602.1.
- H+ [cytosol] + Indole [cytosol] → H+ [periplasm] + Indole [periplasm]. Indole transport via proton symport, irreversible (periplasm), encoded by WP_077288236.1 or (WP_077288235.1 and WP_077288236.1) or (WP_077285654.1 and WP_077288235.1 and WP_077288236.1).
- H+ [periplasm] + Indole [periplasm] ⇌ H+ [cytosol] + Indole [cytosol]. Indole transport via proton symport, reversible (periplasm), no gene assigned.
- Lactose [cytosol] + H+ [periplasm] → H+ [cytosol] + Lactose [periplasm]. Lactose transport via proton aniport (periplasm), encoded by WP_077284602.1.
- H+ [periplasm] + Lactose [periplasm] ⇌ H+ [cytosol] + Lactose [cytosol]. Lactose transport via proton symport (periplasm), no gene assigned.
- H+ [periplasm] + Melibiose [periplasm] → H+ [cytosol] + Melibiose [cytosol]. Melibiose transport in via symport (periplasm), no gene assigned.
- Melibiose [cytosol] + H+ [periplasm] → H+ [cytosol] + Melibiose [periplasm]. Melibiose transport in via antiport (periplasm), encoded by WP_077284602.1.
- L-Threonine [cytosol] + H+ [periplasm] → H+ [cytosol] + L-Threonine [periplasm]. L-threonine efflux transport via proton antiport (periplasm), encoded by WP_077285265.1.
- Sodium [periplasm] + L-Threonine [periplasm] → Sodium [cytosol] + L-Threonine [cytosol]. L-threonine  via sodium symport (periplasm), encoded by WP_077284959.1.

Genes: WP_077286172.1, WP_077284252.1, WP_077284692.1, WP_077284899.1, WP_077284602.1, WP_077285050.1, WP_077285284.1, WP_077285185.1, WP_077284956.1, WP_077286197.1, WP_077285298.1, WP_077288370.1, WP_077286930.1, WP_077288301.1, WP_077285887.1, WP_077288236.1, WP_077288235.1, WP_077285654.1, WP_077284687.1, WP_077287057.1, WP_077283832.1, WP_077285437.1, WP_077284959.1, WP_077285265.1